Folate transport and metabolism - Actinoalloteichus hymeniacidonis
KEGG pathway ahm04981
Organism: Actinoalloteichus hymeniacidonis (Prokaryotes > Bacteria > Actinomycetota > Actinoalloteichus)
The steps and any description are KEGG's general ones. This genome's genes are matched to them by orthology.
Class: Organismal Systems > Digestive system

Genes:
- TL08_03265: 5,10-methenyltetrahydrofolate synthetase [K01934; EC 6.3.3.2]
- TL08_07290: glycine/serine hydroxymethyltransferase [K00600; EC 2.1.2.1]
- TL08_13210: methionine synthase (B12-dependent) [K00548; EC 2.1.1.13]
